A KEGG organism pathway
Organism: Desulfosarcina variabilis (Prokaryotes > Bacteria > Thermodesulfobacteriota > Desulfosarcina)
Genes are placed on KEGG's reference pathway by orthology. The organism may not use every step.
Only part of this genome's gene assignments is listed here.

[Reactions]
  L-Aspartate => 4-Phospho-L-aspartate. ATP + L-Aspartate <=> ADP + 4-Phospho-L-aspartate (R00480, EC 2.7.2.4). Catalysed by aspartate kinase: Dvar_32840.
  4-Phospho-L-aspartate => L-Aspartate 4-semialdehyde. L-Aspartate 4-semialdehyde + Orthophosphate + NADP+ <=> 4-Phospho-L-aspartate + NADPH + H+ (R02291, EC 1.2.1.11). Catalysed by aspartate-semialdehyde dehydrogenase: Dvar_23870.
  L-Cystathionine <=> L-Cysteine. L-Cystathionine + H2O <=> L-Cysteine + Ammonia + 2-Oxobutanoate (R01001, EC 4.4.1.1). Catalysed by cystathionine gamma-lyase / homocysteine desulfhydrase: Dvar_76790.
  L-Cysteine <=> Pyruvate. L-Cysteine + H2O <=> Hydrogen sulfide + Pyruvate + Ammonia (R00782, EC 4.4.1.1). Catalysed by cystathionine gamma-lyase / homocysteine desulfhydrase: Dvar_76790.
  3-Sulfino-L-alanine => 3-Sulfinylpyruvate. 3-Sulfino-L-alanine + 2-Oxoglutarate <=> 3-Sulfinylpyruvate + L-Glutamate (R02619, EC 2.6.1.1). Catalysed by aspartate aminotransferase: Dvar_82140.
  L-Cysteine <=> Mercaptopyruvate. L-Cysteine + 2-Oxoglutarate <=> Mercaptopyruvate + Glutamate (R00896, EC 2.6.1.1). Catalysed by aspartate aminotransferase: Dvar_82140.
  L-Cysteate <=> 3-Sulfopyruvate. L-Cysteate + 2-Oxoglutarate <=> 3-Sulfopyruvate + L-Glutamate (R02433, EC 2.6.1.1). Catalysed by aspartate aminotransferase: Dvar_82140.
  L-Cystine => Thiocysteine. L-Cystine + H2O <=> Pyruvate + Ammonia + Thiocysteine (R02408, EC 4.4.1.1). Catalysed by cystathionine gamma-lyase / homocysteine desulfhydrase: Dvar_76790.
  3-Phosphonooxypyruvate <=> 3-Phospho-D-glycerate. 3-Phospho-D-glycerate + NAD+ <=> 3-Phosphonooxypyruvate + NADH + H+ (R01513, EC 1.1.1.95). Catalysed by D-3-phosphoglycerate dehydrogenase / 2-oxoglutarate reductase: Dvar_58510.
  (2R)-3-Sulfolactate <=> 3-Sulfopyruvate. (2R)-3-Sulfolactate + NAD+ <=> 3-Sulfopyruvate + NADH + H+ (R07136, EC 1.1.1.37). Catalysed by malate dehydrogenase: Dvar_53490.

Name of this pathway: Cysteine and methionine metabolism - Desulfosarcina variabilis
KEGG pathway dvr00270
Class: Metabolism > Amino acid metabolism
